# Carbon fixation pathways in prokaryotes - Brevibacillus choshinensis
KEGG pathway bchs00720
Organism: Brevibacillus choshinensis (Prokaryotes > Bacteria > Bacilli > Brevibacillus)
Derived from the reference map by orthology, which does not show that the pathway is active here.
Only part of this genome's gene assignments is listed here.
Class: Metabolism > Energy metabolism

Reductive citrate cycle (Arnon-Buchanan cycle) (module M00173, partly present)
1. Acetyl-CoA => Pyruvate. 2 Reduced ferredoxin + Acetyl-CoA + CO2 + 2 H+ <=> 2 Oxidized ferredoxin + Pyruvate + CoA (R01196, EC 1.2.7.11). Catalysed by 2-oxoglutarate/2-oxoacid ferredoxin oxidoreductase subunit alpha: JNE38_17480; 2-oxoglutarate/2-oxoacid ferredoxin oxidoreductase subunit beta: JNE38_17475.
2. Pyruvate => Phosphoenolpyruvate. ATP + Pyruvate + H2O <=> AMP + Phosphoenolpyruvate + Orthophosphate (R00199, EC 2.7.9.2). Catalysed by pyruvate, water dikinase: JNE38_23540.
3. Phosphoenolpyruvate => Oxaloacetate. Reaction R00345.
  Alternative to steps 2-3: Pyruvate => Oxaloacetate. ATP + Pyruvate + HCO3- <=> ADP + Orthophosphate + Oxaloacetate (R00344, EC 6.4.1.1). Catalysed by pyruvate carboxylase: pyc (JNE38_21270).
4. Oxaloacetate => (S)-Malate. (S)-Malate + NAD+ <=> Oxaloacetate + NADH + H+ (R00342, EC 1.1.1.37). Catalysed by malate dehydrogenase: mdh (JNE38_07405), mdh (JNE38_29405).
5. (S)-Malate <=> Fumarate. (S)-Malate <=> Fumarate + H2O (R01082, EC 4.2.1.2). Catalysed by fumarate hydratase, class I: JNE38_11400; fumarate hydratase subunit alpha: JNE38_07840; fumarate hydratase subunit beta: JNE38_07845; fumarate hydratase, class II: fumC (JNE38_29790).
6. Fumarate <=> Succinate. Quinone + Succinate <=> Hydroquinone + Fumarate (R02164, EC 1.3.5.1). Catalysed by succinate dehydrogenase flavoprotein subunit: sdhA (JNE38_07830), sdhA (JNE38_09270); succinate dehydrogenase iron-sulfur subunit: sdhB (JNE38_07835), sdhB (JNE38_09275); succinate dehydrogenase cytochrome b subunit: JNE38_09265.
7. Succinate => Succinyl-CoA. ATP + Succinate + CoA <=> ADP + Orthophosphate + Succinyl-CoA (R00405, EC 6.2.1.5). Catalysed by succinyl-CoA synthetase alpha subunit: sucD (JNE38_17990); succinyl-CoA synthetase beta subunit: sucC (JNE38_17995).
8. Succinyl-CoA => 2-Oxoglutarate. 2 Reduced ferredoxin + Succinyl-CoA + CO2 + 2 H+ <=> 2 Oxidized ferredoxin + 2-Oxoglutarate + CoA (R01197, EC 1.2.7.11, 1.2.7.3). Catalysed by 2-oxoglutarate/2-oxoacid ferredoxin oxidoreductase subunit alpha: JNE38_17480; 2-oxoglutarate/2-oxoacid ferredoxin oxidoreductase subunit beta: JNE38_17475.
9. 2-Oxoglutarate => Isocitrate. Isocitrate + NADP+ <=> 2-Oxoglutarate + CO2 + NADPH + H+ (R00267, EC 1.1.1.42). Catalysed by isocitrate dehydrogenase: icd (JNE38_07400).
10. Isocitrate => cis-Aconitate. Isocitrate <=> cis-Aconitate + H2O (R01900, EC 4.2.1.3). Catalysed by aconitate hydratase: acnA (JNE38_21880).
11. cis-Aconitate => Citrate. Citrate <=> cis-Aconitate + H2O (R01325, EC 4.2.1.3). Catalysed by aconitate hydratase: acnA.
12. Citrate => (3S)-Citryl-CoA. Reaction R01322.
13. (3S)-Citryl-CoA => Oxaloacetate + Acetyl-CoA. Reaction R00354.

Further reactions
  Acetyl-CoA => Malonyl-CoA. ATP + Acetyl-CoA + HCO3- <=> ADP + Orthophosphate + Malonyl-CoA (R00742, EC 6.4.1.2). Catalysed by acetyl-CoA carboxylase, biotin carboxylase subunit: accC (JNE38_12090), accC (JNE38_14095), JNE38_19585, JNE38_20490; acetyl-CoA carboxylase carboxyl transferase subunit alpha: accA (JNE38_07355); acetyl-CoA carboxylase carboxyl transferase subunit beta: JNE38_07350; acetyl-CoA carboxylase biotin carboxyl carrier protein: accB (JNE38_12085), accB (JNE38_14065), JNE38_14090, JNE38_19580, JNE38_20495, JNE38_27625.
  3-Hydroxypropionyl-CoA => Propenoyl-CoA. 3-Hydroxypropionyl-CoA <=> Propenoyl-CoA + H2O (R03045, EC 4.2.1.116). Catalysed by 3-hydroxypropionyl-coenzyme A dehydratase: JNE38_19600.
  (S)-Methylmalonyl-CoA => (R)-Methylmalonyl-CoA. (R)-Methylmalonyl-CoA <=> (S)-Methylmalonyl-CoA (R02765, EC 5.1.99.1). Catalysed by methylmalonyl-CoA/ethylmalonyl-CoA epimerase: mce (JNE38_12280).
  (R)-Methylmalonyl-CoA <=> Succinyl-CoA (R00833, EC 5.4.99.2). Catalysed by methylmalonyl-CoA mutase: JNE38_14070, scpA (JNE38_14075).
  Acetoacetyl-CoA => Acetyl-CoA. 2 Acetyl-CoA <=> CoA + Acetoacetyl-CoA (R00238, EC 2.3.1.9). Catalysed by acetyl-CoA C-acetyltransferase: JNE38_09180, JNE38_16355, JNE38_27080, JNE38_28770, JNE38_29005.
  Formate + Tetrahydrofolate => 10-Formyltetrahydrofolate. Tetrahydrofolate + Formate + ATP <=> ADP + Orthophosphate + 10-Formyltetrahydrofolate (R00943, EC 6.3.4.3). Catalysed by formate--tetrahydrofolate ligase: JNE38_29615.
  10-Formyltetrahydrofolate => 5,10-Methenyltetrahydrofolate. 5,10-Methenyltetrahydrofolate + H2O <=> 10-Formyltetrahydrofolate + H+ (R01655, EC 3.5.4.9). Catalysed by methylenetetrahydrofolate dehydrogenase (NADP+) / methenyltetrahydrofolate cyclohydrolase: folD (JNE38_12120).
  5,10-Methenyltetrahydrofolate => 5,10-Methylenetetrahydrofolate. 5,10-Methylenetetrahydrofolate + NADP+ <=> 5,10-Methenyltetrahydrofolate + NADPH (R01220, EC 1.5.1.5). Catalysed by methylenetetrahydrofolate dehydrogenase (NADP+) / methenyltetrahydrofolate cyclohydrolase: folD.
  Acetyl-CoA <=> Acetyl phosphate. Acetyl-CoA + Orthophosphate <=> CoA + Acetyl phosphate (R00230, EC 2.3.1.8). Catalysed by putative phosphotransacetylase: JNE38_24230, pduL (JNE38_29455).
  Acetate => Acetyl-CoA. ATP + Acetate + CoA <=> AMP + Diphosphate + Acetyl-CoA (R00235, EC 6.2.1.1). Catalysed by acetyl-CoA synthetase: acsA (JNE38_11150), JNE38_13365, JNE38_25975.
